Organism: Lotus japonicus
Source: MapMan bin assignment (PLAZA 5.0)

Genes assigned to this bin (3):
- Lj1g0013486
- Lj5g0003249
- Lj6g0013027

MapMan bin: Nucleotide metabolism > purines > phosphotransfers > guanylate kinase
Identifier: 6.1.4.2
Parent bin: Nucleotide metabolism > purines > phosphotransfers
